CTP biosynthesis via de novo pathway in Marinisporobacter balticus

Class: Pyrimidine metabolism. Proteins placed by automatic annotation (unreviewed entries).

Sub-pathway: UDP from UMP (UMPK route)
Step 1 of 1: UMP kinase (EC 2.7.4.22). Genes: pyrH (EV214_101147, A0A4R2L0Y6)
  UMP + ATP = UDP + ADP [RHEA:24400]

Sub-pathway: CTP from UDP
Step 2 of 2: CTP synthase (glutamine hydrolyzing) (EC 6.3.4.2). Genes: pyrG (EV214_104150, A0A4R2KXU3)
  UTP + L-glutamine + ATP + H2O = CTP + L-glutamate + ADP + phosphate + 2 H(+) [RHEA:26426]
  UTP + NH4(+) + ATP = CTP + ADP + phosphate + 2 H(+) [RHEA:16597]
  L-glutamine + H2O = L-glutamate + NH4(+) [RHEA:15889]
